Organism: Paenalkalicoccus suaedae. Proteins placed by automatic annotation (unreviewed entries).

Sub-pathway: (R)-pantoate from 3-methyl-2-oxobutanoate
Step 1 of 2: 3-methyl-2-oxobutanoate hydroxymethyltransferase (EC 2.1.2.11). Genes: panB (FLK61_30875, A0A859FE21)
  (6R)-5,10-methylene-5,6,7,8-tetrahydrofolate + 3-methyl-2-oxobutanoate + H2O = 2-dehydropantoate + (6S)-5,6,7,8-tetrahydrofolate [RHEA:11824]
Step 2 of 2: 2-dehydropantoate 2-reductase (EC 1.1.1.169). Genes: FLK61_33120 (A0A859FFY4)
  (R)-pantoate + NADP(+) = 2-dehydropantoate + NADPH + H(+) [RHEA:16233]

Sub-pathway: beta-alanine from L-aspartate
Step 1 of 1: aspartate 1-decarboxylase (EC 4.1.1.11). Genes: panD (FLK61_30885, A0A859FCQ2)
  L-aspartate + H(+) = beta-alanine + CO2 [RHEA:19497]

Sub-pathway: (R)-pantothenate from (R)-pantoate and beta-alanine
Step 1 of 1: pantoate--beta-alanine ligase (AMP-forming) (EC 6.3.2.1). Genes: panC (FLK61_30880, A0A859FEJ0)
  (R)-pantoate + beta-alanine + ATP = (R)-pantothenate + AMP + diphosphate + H(+) [RHEA:10912]

Pathway: (R)-pantothenate biosynthesis (cofactor biosynthesis) in Paenalkalicoccus suaedae.
